Metabolic network rhea_YEAST of Saccharomyces cerevisiae (strain ATCC 204508 / S288c) (Baker's yeast): one group of reactions.

- ferric-chelate reductase (NADH): 2 a Fe(III)-siderophore + NADH <=> 2 a Fe(II)-siderophore + NAD(+) [generic compartment 1]. Genes: FRE8
- ferric-chelate reductase (NADPH): 2 a Fe(III)-siderophore + NADPH <=> 2 a Fe(II)-siderophore + NADP(+) [generic compartment 1]. Genes: FRE1 or FRE2 or FRE3 or FRE4 or FRE5 or FRE6 or FRE7
- cuproxidase: 4 H(+) + 4 Cu(+) + O2 <=> 4 Cu(2+) + 2 H2O [generic compartment 1]. Genes: FET3
- ferroxidase: 4 Fe(2+) + 4 H(+) + O2 <=> 4 Fe(3+) + 2 H2O [generic compartment 1]. Genes: FET3 or YFH1

Group: Oxidoreductases: oxidizing metal ions (EC 1.16)
